A0A8I6A263
Organism: Rattus norvegicus (translated from human by orthology)
Evidence: text mining, prediction, high-throughput screens or automatic expansion of pathway diagrams; not curated as such by hand
Identifier: A0A8I6A263

Text-mined or predicted regulation:
- Transcription factors without a cited paper, each regulates transcription of A0A8I6A263: A0A8I5ZMQ8, A6IHU9, E2f4, Ets1, Fos, Foxa1, Gata2, Gata3, Spi1, Tp53 [PAZAR, DoRothEA confidence D]